Organism: Mus musculus
Source: Rat Genome Database disease ontology annotations
Evidence codes: ISO sequence orthology

Genes annotated directly (9):
- Abcc8 (ATP-binding cassette, sub-family C member 8): ISO from ClinVar PMID:10194514; ISO from ClinVar PMID:10202168; ISO from ClinVar PMID:10204114
- Btk (Bruton agammaglobulinemia tyrosine kinase): ISO from ClinVar PMID:11438999
- Cacna1d (calcium channel, voltage-dependent, L type, alpha 1D subunit): ISO from ClinVar
- Gck (glucokinase): ISO from ClinVar PMID:19884385
- Hadh (hydroxyacyl-Coenzyme A dehydrogenase): ISO from ClinVar PMID:16725361; ISO from ClinVar PMID:25741868
- Kcnj11 (potassium inwardly rectifying channel, subfamily J, member 11): ISO from ClinVar PMID:10559219
- Nsd1 (nuclear receptor-binding SET-domain protein 1): ISO from ClinVar PMID:25741868
- Wars2 (tryptophanyl tRNA synthetase 2 (mitochondrial)): ISO from ClinVar PMID:25741868
- Yars1 (tyrosyl-tRNA synthetase 1): ISO from ClinVar PMID:27633801

Further genes annotated to more specific terms (7):
Glud1, Hnf4a, Insr, Kcnt2, Slc16a1, Slc25a36, Tbc1d4

Disease: hyperinsulinemic hypoglycemia
A carbohydrate metabolic disorder that involves low blood glucose resulting from an excess of insulin.
Identifier: DOID:13317
Synonyms: autosomal recessive hyperinsulinism; familial hyperinsulinism with pancreatic nesidioblastosis; hyperinsulinemia hypoglycemia of infancy; hyperinsulinemic hypoglycemia of infancy; infancy hyperinsulinemia hypoglycemia; islet cell hyperplasia
Parent terms: is a hypoglycemia
Child terms with annotated genes: familial hyperinsulinemic hypoglycemia 7 (1); familial hyperinsulinemic hypoglycemia 4 (2); familial hyperinsulinemic hypoglycemia 3 (1); familial hyperinsulinemic hypoglycemia 6 (1); familial hyperinsulinemic hypoglycemia 2 (1); familial hyperinsulinemic hypoglycemia 1 (2); familial hyperinsulinemic hypoglycemia 5 (1); familial hyperinsulinemic hypoglycemia 8 (1); Congenital Hyperinsulinism (8)
